# Araha.6900s0004 targets

Organism: Arabidopsis halleri
Source: PlantRegMap
Method: promoter motif matches that lie in conserved elements or pass the FunTFBS conservation filter

Targets with a functional binding site (FunTFBS) (6):
Araha.4197s0011, Araha.26347s0001, Araha.19066s0001, Araha.4581s0004, Araha.15560s0004, Araha.7575s0006

Targets with a motif in a conserved element (46):
Araha.0650s0019, Araha.10294s0026, Araha.10522s0004, Araha.1061s0008, Araha.1061s0014, Araha.1084s0008, Araha.1084s0046, Araha.11104s0004, Araha.1277s0002, Araha.13521s0004, Araha.15719s0002, Araha.15719s0003, Araha.18004s0010, Araha.18459s0014, Araha.19449s0008, Araha.1971s0004, Araha.20392s0011, Araha.2163s0003, Araha.2301s0004, Araha.2755s0004, Araha.28740s0001, Araha.2985s0003, Araha.30018s0001, Araha.3093s0020, Araha.3134s0015,
Araha.3226s0005, Araha.3284s0025, Araha.3398s0002, Araha.37389s0002, Araha.4194s0003, Araha.4229s0003, Araha.4249s0013, Araha.4425s0033, Araha.47708s0001, Araha.48675s0009, Araha.5006s0004, Araha.5052s0007, Araha.5052s0008, Araha.5510s0003, Araha.6424s0018, Araha.7188s0009, Araha.7767s0004, Araha.9182s0007, Araha.9182s0008, Araha.9878s0007, Araha.9878s0008
